L-cysteine biosynthesis I

Organism: Anacardium occidentale
Source: CashewCyc enzyme list, placed on PMN pathways by enzyme name (computationally predicted pathway/genome database)

Reactions in order:
1. L-serine + acetyl-CoA => O-acetyl-L-serine + coenzyme A (EC 2.3.1.30; SERINE-O-ACETTRAN-RXN)
   enzyme: serine acetyltransferase, encoded by Anaoc.0017s0180, Anaoc.1220s0003, Anaoc.0722s0007, Anaoc.0001s2620, Anaoc.0019s0550, Anaoc.0016s0045
2. O-acetyl-L-serine + hydrogen sulfide => L-cysteine + acetate + H+ (EC 2.5.1.47; ACSERLY-RXN)
   enzyme: O-acetylserine sulfhydrylase, encoded by Anaoc.0014s0077, Anaoc.0008s0811, Anaoc.1123s0001, Anaoc.0008s0852, Anaoc.0722s0020, Anaoc.0001s2633, Anaoc.0002s1999, Anaoc.1436s0006, Anaoc.0004s0137, Anaoc.0032s0022, Anaoc.0005s1602, Anaoc.0005s1603, Anaoc.0005s1604

Genes (19): Anaoc.0017s0180, Anaoc.1220s0003, Anaoc.0722s0007, Anaoc.0001s2620, Anaoc.0019s0550, Anaoc.0016s0045, Anaoc.0014s0077, Anaoc.0008s0811, Anaoc.1123s0001, Anaoc.0008s0852, Anaoc.0722s0020, Anaoc.0001s2633, Anaoc.0002s1999, Anaoc.1436s0006, Anaoc.0004s0137, Anaoc.0032s0022, Anaoc.0005s1602, Anaoc.0005s1603, Anaoc.0005s1604

Identifier: CYSTSYN-PWY
Pathway class: L-cysteine Biosynthesis
Linked pathways: L-cysteine -> L-methionine biosynthesis I; L-serine -> L-serine biosynthesis I
Evidence in the reference record: experimental

Summary (from the reference record of this pathway):
Cysteine biosynthesis represents the final step of sulfate assimilatory reduction and the sole entry point of reduced sulfur into an organic form in plants. Serine provides the amino acid backbone for cysteine synthesis which proceeds via the acetyl-activated intermediate O-acetylserine. Cysteine is not only a protein constituent, but a substrate for methionine biosynthesis, and a precursor for the synthesis of essential molecules such as glutathione, thiamine, biotin and coenzyme A. Both enzymes and the whole pathway occur in plastids, cytosol, and mitochondria. There are possible cross-talk and compensation of cysteine biosynthesis among the three subcellular locations[PMID 17293560]. Regulation mechanisms (reviewed in[PMID 16386330]): SAT activity limits the rate of cysteine formation. The cytosolic SAT isoforms are feedback inhibited by cysteine. In addition, SAT activity is regulated via the cysteine synthase complex (CSC) which consists of a dimmer of homotrimer SAT and a homodimer OAS-TL. By forming the complex, SAT becomes active whereas OAS-TL becomes inactive. When sulfide is in limited supply and OAS accumulates, it triggers the dissociation of the CSC complex. Thus SAT becomes inactive and consequently the consumption of serine and acetyl-CoA stops. The Arabidopsis genome contains five SAT genes and nine OAS-TL genes. SAT1, 3 and 5 are the predominantly expressed isoforms. The high Km of SAT2 and 4 suggests these two isoforms not likely important for cysteine biosynthesis in vivo[PMID 15579666]. OAS-TL A1, B and C are the three most expressed OAS-TL genes and the activities of the three isoforms have been characterized[PMID 10940562].
